Siroheme biosynthesis in Chelatococcus composti

Class: Porphyrin-containing compound metabolism. Proteins placed by automatic annotation (unreviewed entries).

Sub-pathway: sirohydrochlorin from precorrin-2
Step 1 of 1: precorrin-2 dehydrogenase (EC 1.3.1.76). Genes: HNQ73_000704 (A0A841KAQ6)
  precorrin-2 + NAD(+) = sirohydrochlorin + NADH + 2 H(+) [RHEA:15613]

Not placed at a step:
Other members. Genes: HNQ73_000674 (A0A841KAM1)
